Organism: Methanothermobacter marburgensis str. Marburg. Proteins placed by automatic annotation (unreviewed entries).

Sub-pathway: 5,10-methenyl-5,6,7,8-tetrahydromethanopterin from CO(2)
Step 2 of 3: formylmethanofuran--tetrahydromethanopterin N-formyltransferase (EC 2.3.1.101). Genes: ftr (MTBMA_c16460, D9PYC7)
  N-formylmethanofuran + 5,6,7,8-tetrahydromethanopterin + H(+) = N(5)-formyl-5,6,7,8-tetrahydromethanopterin + methanofuran [RHEA:18061]

Pathway: methanogenesis from CO(2) (one-carbon metabolism) in Methanothermobacter marburgensis str. Marburg.
